DTTP biosynthesis in Tindallia magadiensis

Class: Pyrimidine metabolism. Proteins placed by automatic annotation (unreviewed entries).

Member: thymidylate synthase (FAD) (EC 2.1.1.148). Genes: thyX (SAMN05192551_1155, A0A1I3HPN5)
  dUMP + (6R)-5,10-methylene-5,6,7,8-tetrahydrofolate + NADPH + H(+) = dTMP + (6S)-5,6,7,8-tetrahydrofolate + NADP(+) [RHEA:29043]
